Organism: Pseudomonas xionganensis. Proteins placed by automatic annotation (unreviewed entries).

Member: pyruvate, water dikinase (EC 2.7.9.2). Genes: ppsA (GJV18_11740, A0A6I4KTN8)
  pyruvate + ATP + H2O = phosphoenolpyruvate + AMP + phosphate + 2 H(+) [RHEA:11364]
Member: glucose-6-phosphate isomerase (EC 5.3.1.9). Genes: pgi (GJV18_15130, A0A6I4L3Y9)
  alpha-D-glucose 6-phosphate = beta-D-fructose 6-phosphate [RHEA:11816]
Member: triose-phosphate isomerase (EC 5.3.1.1). Genes: tpiA (GJV18_15220, A0A6I4KVF2)
  D-glyceraldehyde 3-phosphate = dihydroxyacetone phosphate [RHEA:18585]
Member: phosphoenolpyruvate carboxykinase (ATP) (EC 4.1.1.49). Genes: pckA (GJV18_03625, A0A6I4KPE5)
  oxaloacetate + ATP = phosphoenolpyruvate + ADP + CO2 [RHEA:18617]

Pathway: gluconeogenesis (carbohydrate biosynthesis) in Pseudomonas xionganensis.
